DNA damage response > nucleotide excision repair (NER) > global genome nucleotide excision repair (GG-NER) > UV-damaged DNA-binding protein (UV-DDB) heterodimer > ubiquitination complex adapter component DDB1
Zea mays, MapMan bin assignment (PLAZA 5.0)

Identifier: 14.6.1.3.1
Parent bin: DNA damage response > nucleotide excision repair (NER) > global genome nucleotide excision repair (GG-NER) > UV-damaged DNA-binding protein (UV-DDB) heterodimer

Genes assigned to this bin (2):
- LOC100279448 (uncharacterized LOC100279448)
- LOC103635427 (uncharacterized LOC103635427)
